# Vesicle trafficking > post-Golgi trafficking > target membrane fusion > membrane fusion complexes > Qc-type SNARE components > SYP5-group component

Organism: Cenchrus purpureus
Source: MapMan bin assignment (PLAZA 5.0)

Genes assigned to this bin (5):
GWHGAORA022022 GWHGAORA022044 GWHGAORA026029 GWHGAORA054209 GWHGAORA062481

Identifier: 22.3.5.1.4.1
Parent bin: Vesicle trafficking > post-Golgi trafficking > target membrane fusion > membrane fusion complexes > Qc-type SNARE components
